Curtobacterium sp. G77
======================

Carbohydrate-active enzymes of this genome, by CAZy family (locus or protein name [GenBank protein]).
Taxonomy ID: 3137732
Lineage: cellular organisms; Bacteria; Bacillati; Actinomycetota; Actinomycetes; Micrococcales; Microbacteriaceae; Curtobacterium; unclassified Curtobacterium
Glycoside Hydrolases (GH) in 58 proteins; GlycosylTransferases (GT) in 64 proteins; Polysaccharide Lyases (PL) in 1 proteins; Carbohydrate Esterases (CE) in 3 proteins; Carbohydrate-Binding Modules (CBM) in 14 proteins

GH1
  AABM26_04540 [XQJ05557.1]
GH2
  AABM26_00135 [XQJ04057.1]
  AABM26_04650 [XQJ04914.1]
  AABM26_15005 [XQJ03930.1]
  AABM26_04475 [XQJ05554.1]
GH3
  AABM26_15480 [XQJ04022.1]
  AABM26_14825 [XQJ03894.1]
GH5
  AABM26_07215 [XQJ05403.1]
GH6
  AABM26_07625 [XQJ05480.1]
  AABM26_12540 [XQJ03468.1]
GH8
  AABM26_06915 [XQJ05346.1]
GH10
  AABM26_14850 [XQJ03899.1]
GH13
  AABM26_11745 [XQJ03322.1]
  AABM26_14135 [XQJ03763.1]
  AABM26_03985 (TreS) [XQJ04791.1]
  AABM26_06935 (TreY) [XQJ05350.1]
  AABM26_12815 [XQJ03517.1]
  AABM26_04025 [XQJ04799.1]
GH15
  AABM26_03965 [XQJ04787.1]
  AABM26_08885 [XQJ02789.1]
GH16
  AABM26_15205 [XQJ03969.1]
GH18
  AABM26_14495 (fragment) [XQJ03831.1]
  AABM26_07225 [XQJ05405.1]
GH18+CBM5+CBM5
  AABM26_08570 [XQJ02727.1]
GH20
  AABM26_03450 [XQJ04688.1]
  AABM26_04740 [XQJ04931.1]
GH25
  AABM26_14665 [XQJ03863.1]
GH26
  AABM26_06020 (OpgC) [XQJ05177.1]
  AABM26_09490 [XQJ02903.1]
GH31
  AABM26_14970 [XQJ03923.1]
  AABM26_03810 (YicI) [XQJ04756.1]
GH33
  AABM26_05760 [XQJ05125.1]
GH35
  AABM26_14165 [XQJ03769.1]
GH36
  AABM26_13875 [XQJ03713.1]
GH38
  AABM26_07220 [XQJ05404.1]
  AABM26_00850 [XQJ04190.1]
GH43
  AABM26_05880 [XQJ05149.1]
GH51
  AABM26_14190 [XQJ03773.1]
GH55
  AABM26_02995 [XQJ04603.1]
  AABM26_02215 [XQJ04455.1]
GH65
  AABM26_01750 [XQJ04364.1]
GH81
  AABM26_01635 [XQJ04341.1]
GH92
  AABM26_07230 [XQJ05406.1]
  AABM26_00795 [XQJ04179.1]
GH114
  AABM26_01585 [XQJ04331.1]
GH184
  AABM26_08340 [XQJ02681.1]
GHnc
  AABM26_13660 [XQJ03670.1]
GHnc+CBM50
  AABM26_03515 [XQJ04701.1]
GT1
  AABM26_15330 [XQJ03994.1]
  AABM26_07940 [XQJ02605.1]
  AABM26_09295 [XQJ02866.1]
GT2
  AABM26_06010 [XQJ05175.1]
  AABM26_06925 [XQJ05348.1]
  AABM26_06900 [XQJ05343.1]
  AABM26_08825 [XQJ02777.1]
  AABM26_00130 [XQJ04056.1]
  AABM26_12450 [XQJ03450.1]
  AABM26_06685 [XQJ05303.1]
  AABM26_08790 [XQJ02770.1]
  AABM26_05115 [XQJ05002.1]
  AABM26_05085 [XQJ04997.1]
  AABM26_05090 [XQJ04998.1]
  AABM26_12480 [XQJ03456.1]
  AABM26_03840 [XQJ04762.1]
  AABM26_01645 [XQJ04343.1]
  AABM26_12410 [XQJ03442.1]
  AABM26_08805 [XQJ02773.1]
  AABM26_05690 [XQJ05112.1]
  AABM26_08770 [XQJ02766.1]
  AABM26_11655 [XQJ03305.1]
  AABM26_02365 [XQJ04485.1]
  AABM26_12425 [XQJ03445.1]
  AABM26_09485 [XQJ02902.1]
  AABM26_03615 [XQJ04721.1]
  AABM26_08565 [XQJ02726.1]
GT2+GT2
  AABM26_08820 [XQJ02776.1]
GT2+GTnc
  AABM26_12430 [XQJ03446.1]
GT4
  AABM26_12445 [XQJ03449.1]
  AABM26_08365 [XQJ02686.1]
  AABM26_08775 [XQJ02767.1]
  AABM26_10145 [XQJ03026.1]
  AABM26_04565 [XQJ04898.1]
  AABM26_12515 [XQJ03463.1]
  AABM26_04550 [XQJ04896.1]
  AABM26_09160 [XQJ02841.1]
  AABM26_08830 [XQJ02778.1]
  AABM26_12525 [XQJ03465.1]
  AABM26_10660 (GlgA) [XQJ03123.1]
  AABM26_12685 [XQJ03494.1]
  AABM26_04560 [XQJ04897.1]
  AABM26_10580 [XQJ03108.1]
GT9
  AABM26_10165 [XQJ03030.1]
  AABM26_10125 [XQJ03022.1]
  AABM26_10155 [XQJ03028.1]
GT20
  AABM26_12190 (OtsA) [XQJ03400.1]
GT28
  AABM26_08705 (MurG) [XQJ02753.1]
GT39
  AABM26_14780 [XQJ03885.1]
GT51
  AABM26_06790 [XQJ05322.1]
  AABM26_12880 [XQJ03529.1]
GT83
  AABM26_14715 [XQJ03872.1]
GT94
  AABM26_08810 [XQJ02774.1]
GT119
  AABM26_08700 (FtsW) [XQJ02752.1]
  AABM26_02625 [XQJ04534.1]
GTnc
  AABM26_12365 [XQJ03433.1]
  AABM26_10110 [XQJ03019.1]
  AABM26_12455 [XQJ03451.1]
  AABM26_12475 [XQJ03455.1]
  AABM26_10150 [XQJ03027.1]
  AABM26_06695 [XQJ05305.1]
  AABM26_05100 [XQJ05000.1]
  AABM26_13055 [XQJ03558.1]
PL31
  AABM26_00120 (fragment) [XQJ04054.1]
CE7
  AABM26_09370 [XQJ02880.1]
CE9
  AABM26_00770 (NagA) [XQJ04174.1]
CE14
  AABM26_06250 (McA) [XQJ05222.1]
CBM2+CBM2+GH18
  AABM26_10085 [XQJ03015.1]
CBM32+GH158
  AABM26_05835 [XQJ05140.1]
CBM35+CBM35+GH31
  AABM26_05060 [XQJ04992.1]
CBM38+GH81+CBM32+CBM32+CBM32
  AABM26_09250 [XQJ02857.1]
CBM48+GH13
  AABM26_11750 (GlgB) [XQJ03323.1]
  AABM26_03390 (GlgX) [XQJ04676.1]
  AABM26_11740 (GlgX) [XQJ03321.1]
  AABM26_06930 (TreZ) [XQJ05349.1]
  AABM26_06940 (GlgX) [XQJ05351.1]
CBM50
  AABM26_07780 [XQJ05508.1]
CBM50+CBM50+CBM50+GH184
  AABM26_08640 [XQJ02740.1]